One subsystem of EMBL GEMs Caballeronia concitans, a genome-scale metabolic model of Caballeronia concitans: 3 reactions and 3 genes.
The model file names no subsystems; reactions are grouped by the subsystem or pathway that their identifiers have in BiGG, VMH, KEGG or MetaCyc, so a group may be only a fragment of its pathway.

1. Deoxycytidine kinase, EC 2.7.1.145, 2.7.1.213, 2.7.1.74
   ATP + Deoxycytidine -> ADP + DCMP + H+  (cytosol)

2. Deoxyinosine kinase
   ATP + Deoxyinosine -> ADP + DIMP  (cytosol)
   Genes: WP_040052899.1

3. Uricase, EC 1.7.3.3
   2 H2O + O2 + Urate -> Allantoin + CO2 + Hydrogen peroxide  (cytosol)
   Genes: WP_040049423.1 or WP_040049427.1

Subsystem: Nucleotides and nucleic acids